Pathway: Pantothenate and CoA biosynthesis - Crystallibacter crystallopoietes
KEGG pathway acry00770
Organism: Crystallibacter crystallopoietes (Prokaryotes > Bacteria > Actinomycetota > Crystallibacter)
Projected from a reference pathway through KEGG orthologs, so not all of it need apply to this organism.
Class: Metabolism > Metabolism of cofactors and vitamins

## Pantothenate biosynthesis, valine/L-aspartate => pantothenate (module M00119, complete in this genome)
(1) L-Valine <=> 3-Methyl-2-oxobutanoic acid. L-Valine + 2-Oxoglutarate <=> 3-Methyl-2-oxobutanoic acid + L-Glutamate (R01214, EC 2.6.1.42). Catalysed by branched-chain amino acid aminotransferase: AC20117_06805, AC20117_20345.
(2) 3-Methyl-2-oxobutanoic acid => 2-Dehydropantoate. 5,10-Methylenetetrahydrofolate + 3-Methyl-2-oxobutanoic acid + H2O <=> Tetrahydrofolate + 2-Dehydropantoate (R01226, EC 2.1.2.11). Catalysed by 3-methyl-2-oxobutanoate hydroxymethyltransferase: AC20117_17400.
(3) 2-Dehydropantoate <=> (R)-Pantoate. (R)-Pantoate + NADP+ <=> 2-Dehydropantoate + NADPH + H+ (R02472, EC 1.1.1.169). Catalysed by 2-dehydropantoate 2-reductase: AC20117_03965.
(4) New starting compound: L-Aspartate => beta-Alanine. L-Aspartate <=> beta-Alanine + CO2 (R00489, EC 4.1.1.11). Catalysed by aspartate 1-decarboxylase: AC20117_03060.
(5) (R)-Pantoate + beta-Alanine => Pantothenate. ATP + (R)-Pantoate + beta-Alanine <=> AMP + Diphosphate + Pantothenate (R02473, EC 6.3.2.1). Catalysed by pantoate--beta-alanine ligase: AC20117_07810.

## Coenzyme A biosynthesis, pantothenate => CoA (module M00120, complete in this genome)
(1) Pantothenate => D-4'-Phosphopantothenate. ATP + Pantothenate <=> ADP + D-4'-Phosphopantothenate (R03018, EC 2.7.1.33). Catalysed by type I pantothenate kinase: AC20117_01265.
(2) D-4'-Phosphopantothenate => (R)-4'-Phosphopantothenoyl-L-cysteine. CTP + D-4'-Phosphopantothenate + L-Cysteine <=> CMP + Diphosphate + (R)-4'-Phosphopantothenoyl-L-cysteine (R04231, EC 6.3.2.5). Catalysed by phosphopantothenoylcysteine decarboxylase / phosphopantothenate---cysteine ligase: AC20117_19080.
(3) (R)-4'-Phosphopantothenoyl-L-cysteine => Pantetheine 4'-phosphate. (R)-4'-Phosphopantothenoyl-L-cysteine <=> Pantetheine 4'-phosphate + CO2 (R03269, EC 4.1.1.36). Catalysed by phosphopantothenoylcysteine decarboxylase / phosphopantothenate---cysteine ligase: AC20117_19080.
(4) Pantetheine 4'-phosphate <=> Dephospho-CoA. ATP + Pantetheine 4'-phosphate <=> Diphosphate + Dephospho-CoA (R03035, EC 2.7.7.3). Catalysed by pantetheine-phosphate adenylyltransferase: AC20117_20210.
(5) Dephospho-CoA => CoA. ATP + Dephospho-CoA <=> ADP + CoA (R00130, EC 2.7.1.24). Catalysed by dephospho-CoA kinase: AC20117_18105.

## Further reactions
3-Aminopropanal => beta-Alanine. 3-Aminopropanal + NAD+ + H2O <=> beta-Alanine + NADH + H+ (R00904, EC 1.2.1.3). Catalysed by aldehyde dehydrogenase (NAD+): AC20117_09985.
CoA + Apo-[acyl-carrier protein] => Acyl-carrier protein + Adenosine 3',5'-bisphosphate. CoA + Apo-[acyl-carrier protein] <=> Adenosine 3',5'-bisphosphate + Acyl-carrier protein (R01625, EC 2.7.8.7, 2.7.8.-). Catalysed by holo-[acyl-carrier protein] synthase: AC20117_01255; 4'-phosphopantetheinyl transferase: AC20117_16930.
Pyruvate => (S)-2-Acetolactate. (S)-2-Acetolactate + CO2 <=> 2 Pyruvate (R00226, EC 2.2.1.6). Catalysed by acetolactate synthase I/II/III large subunit: AC20117_09360, AC20117_11055, AC20117_12100, AC20117_12730, AC20117_20415; acetolactate synthase I/III small subunit: AC20117_20410.
(S)-2-Acetolactate => (R)-2,3-Dihydroxy-3-methylbutanoate. (R)-2,3-Dihydroxy-3-methylbutanoate + NADP+ <=> (S)-2-Acetolactate + NADPH + H+ (R04439, EC 1.1.1.86). Catalysed by ketol-acid reductoisomerase: AC20117_20405.
(R)-2,3-Dihydroxy-3-methylbutanoate => 3-Methyl-2-oxobutanoic acid. (R)-2,3-Dihydroxy-3-methylbutanoate <=> 3-Methyl-2-oxobutanoic acid + H2O (R04441, EC 4.2.1.9). Catalysed by dihydroxy-acid dehydratase: AC20117_20420.
5,6-Dihydrouracil => 3-Ureidopropionate. 5,6-Dihydrouracil + H2O <=> 3-Ureidopropionate (R02269, EC 3.5.2.2). Catalysed by dihydropyrimidinase: AC20117_06815, AC20117_08895, AC20117_12480.
3-Ureidopropionate => beta-Alanine. 3-Ureidopropionate + H2O <=> beta-Alanine + CO2 + Ammonia (R00905, EC 3.5.1.6). Catalysed by beta-ureidopropionase: AC20117_12475; beta-ureidopropionase / N-carbamoyl-L-amino-acid hydrolase: AC20117_08795, AC20117_08880, AC20117_08905, AC20117_12110, AC20117_16255.
Pantetheine => Pantetheine 4'-phosphate. ATP + Pantetheine <=> ADP + Pantetheine 4'-phosphate (R02971, EC 2.7.1.33). Catalysed by type I pantothenate kinase: AC20117_01265.
N-((R)-Pantothenoyl)-L-cysteine => (R)-4'-Phosphopantothenoyl-L-cysteine. ATP + N-((R)-Pantothenoyl)-L-cysteine <=> ADP + (R)-4'-Phosphopantothenoyl-L-cysteine (R04391, EC 2.7.1.33). Catalysed by type I pantothenate kinase: AC20117_01265.

## Modules complete in this genome
Valine/isoleucine biosynthesis, pyruvate => valine / 2-oxobutanoate => isoleucine (M00019)
Pantothenate biosynthesis, valine/L-aspartate => pantothenate (M00119)
Coenzyme A biosynthesis, pantothenate => CoA (M00120)
